Peptidoglycan recycling in Thiospirillum jenense

Class: Cell wall biogenesis. Proteins placed by automatic annotation (unreviewed entries).

Member: UDP-N-acetylmuramate L-alanyl-gamma-D-glutamyl-meso-2,6-diaminoheptanedioate ligase (EC 6.3.2.45). Genes: mpl (HUK38_01570, A0A839H8I8)
  UDP-N-acetyl-alpha-D-muramate + L-alanyl-gamma-D-glutamyl-meso-2,6-diaminopimelate + ATP = UDP-N-acetyl-alpha-D-muramoyl-L-alanyl-gamma-D-glutamyl-meso-2,6-diaminopimelate + ADP + phosphate + H(+) [RHEA:29563]
Other members. Genes: nagZ (HUK38_11525, A0A839HDZ3)
